AGORA2 Weissella koreensis KCTC 3621: Pyrimidine synthesis
Organism: Weissella koreensis KCTC 3621
17 reactions and 8 genes.

1. Carbamoyl-Phosphate Synthase (Glutamine-Hydrolysing) (CBPS), EC 6.3.5.5
   2 ATP + L-glutamine + H2O + Bicarbonate → 2 ADP + Carbamoyl phosphate + L-glutamate + 2 H+ + phosphate  (cytosol)
   Genes: JC2156_RS02570 and JC2156_RS02575
   Rhea 18636; KEGG R00575; MetaNetX MNXR96485

2. CTP Synthase (Glutamine) (CTPS2), EC 6.3.4.2
   ATP + L-glutamine + H2O + UTP → ADP + CTP + L-glutamate + 2 H+ + phosphate  (cytosol)
   Genes: JC2156_RS06900
   Rhea 26429; KEGG R00573; MetaNetX MNXR96945

3. Uridine Kinase (ATP:Uridine) (URIK1), EC 2.7.1.213, 2.7.1.48
   ATP + Uridine → ADP + H+ + UMP  (cytosol)
   Genes: JC2156_RS02875
   KEGG R00964; MetaNetX MNXR105162

4. cytidine kinase (dCTP:Cytidine) (URIK10), EC 2.7.1.48
   Cytidine + dCTP → CMP + dCDP + H+  (cytosol)
   Genes: JC2156_RS02875
   MetaNetX MNXR73903

5. cytidine kinase (dUTP:Cytidine) (URIK11), EC 2.7.1.48
   Cytidine + dUTP → CMP + dUDP + H+  (cytosol)
   Genes: JC2156_RS02875
   MetaNetX MNXR73904

6. cytidine kinase (dATP:Cytidine) (URIK12), EC 2.7.1.48
   Cytidine + dATP → CMP + dADP + H+  (cytosol)
   Genes: JC2156_RS02875
   MetaNetX MNXR59265

7. cytidine kinase (dGTP:Cytidine) (URIK13), EC 2.7.1.48
   Cytidine + dGTP → CMP + dGDP + H+  (cytosol)
   Genes: JC2156_RS02875
   MetaNetX MNXR73843

8. cytidine kinase (dTTP:Cytidine) (URIK14), EC 2.7.1.48
   Cytidine + dTTP → CMP + dTDP + H+  (cytosol)
   Genes: JC2156_RS02875
   MetaNetX MNXR73844

9. uridine kinase (GTP:Uridine) (URIK2), EC 2.7.1.48
   GTP + Uridine → GDP + H+ + UMP  (cytosol)
   Genes: JC2156_RS02875
   KEGG R00968; MetaNetX MNXR105163

10. uridine kinase (ITP:Uridine) (URIK3), EC 2.7.1.48
   ITP(3-) + Uridine → H+ + IDP(3-) + UMP  (cytosol)
   Genes: JC2156_RS02875
   KEGG R00970; MetaNetX MNXR105164

11. uridine kinase (UTP:Uridine) (URIK4), EC 2.7.1.48
   Uridine + UTP → H+ + UDP + UMP  (cytosol)
   Genes: JC2156_RS02875
   MetaNetX MNXR73712

12. uridine kinase (dCTP:Uridine) (URIK5), EC 2.7.1.48
   dCTP + Uridine → dCDP + H+ + UMP  (cytosol)
   Genes: JC2156_RS02875
   MetaNetX MNXR73895

13. uridine kinase (dUTP:Uridine) (URIK6), EC 2.7.1.48
   dUTP + Uridine → dUDP + H+ + UMP  (cytosol)
   Genes: JC2156_RS02875
   MetaNetX MNXR73896

14. uridine kinase (dATP:Uridine) (URIK7), EC 2.7.1.48
   dATP + Uridine → dADP + H+ + UMP  (cytosol)
   Genes: JC2156_RS02875
   MetaNetX MNXR59266

15. uridine kinase (dGTP:Uridine) (URIK8), EC 2.7.1.48
   dGTP + Uridine → dGDP + H+ + UMP  (cytosol)
   Genes: JC2156_RS02875
   MetaNetX MNXR73814

16. uridine kinase (dTTP:Uridine) (URIK9), EC 2.7.1.48
   dTTP + Uridine → dTDP + H+ + UMP  (cytosol)
   Genes: JC2156_RS02875
   MetaNetX MNXR73845

17. yUMP synthetase (YUMPS), EC 4.2.1.70
   alpha-D-Ribose 5-phosphate + uracil ⇌ H2O + Pseudouridine 5-phosphate  (cytosol)
   Genes: (JC2156_RS00525 and JC2156_RS02190) or (unknown gene and JC2156_RS02680 and unknown genes and JC2156_RS02560)
   MetaNetX MNXR70083

Genes: JC2156_RS02570, JC2156_RS02575, JC2156_RS06900, JC2156_RS02875, JC2156_RS00525, JC2156_RS02190, JC2156_RS02680, JC2156_RS02560